One subsystem of EMBL GEMs Paraburkholderia rhizoxinica HKI 454, a genome-scale metabolic model of Paraburkholderia rhizoxinica HKI 454: 28 reactions and 21 genes.
The model file names no subsystems; reactions are grouped by the subsystem or pathway that their identifiers have in BiGG, VMH, KEGG or MetaCyc, so a group may be only a fragment of its pathway.

1. Acetylornithine deacetylase, EC 3.5.1.16
   N2-Acetyl-L-ornithine + H2O → Acetate + Ornithine  (cytosol)
   Genes: WP_041753582.1

2. Ornithine carbamoyltransferase, EC 2.1.3.3
   Carbamoyl phosphate + Ornithine ⇌ L-Citrulline + H+ + Phosphate  (cytosol)
   Genes: WP_013434234.1

3. Argininosuccinate synthase, EC 6.3.4.5
   L-Aspartate + ATP + L-Citrulline → AMP + N(omega)-(L-Arginino)succinate + H+ + Diphosphate  (cytosol)
   Genes: WP_013428704.1

4. Argininosuccinate lyase, EC 4.3.2.1
   N(omega)-(L-Arginino)succinate ⇌ L-Arginine + Fumarate  (cytosol)
   Genes: WP_013428704.1

5. Arginine decarboxylase, EC 4.1.1.19
   L-Arginine + H+ → Agmatine + CO2  (cytosol)
   Genes: WP_041753106.1

6. Ornithine transaminase, EC 2.6.1.13
   2-Oxoglutarate + Ornithine → L-Glutamate + L-Glutamate 5-semialdehyde  (cytosol)
   Genes: WP_013434330.1

7. L-glutamate 5-semialdehyde dehydratase (spontaneous)
   L-Glutamate 5-semialdehyde → 1-Pyrroline-5-carboxylate + H+ + H2O  (cytosol)
   Genes: none (spontaneous)

8. 1-pyrroline-5-carboxylate dehydrogenase, EC 1.5.1.12
   1-Pyrroline-5-carboxylate + 2 H2O + NAD+ → L-Glutamate + H+ + NADH  (cytosol)
   Genes: WP_013433919.1

9. N-acetylglutamate synthase, EC 2.3.1.1
   Acetyl-CoA + L-Glutamate → N-Acetyl-L-glutamate + CoA + H+  (cytosol)
   Genes: WP_013434085.1 or WP_041755009.1

10. Acetylglutamate kinase, EC 2.7.2.8
   N-Acetyl-L-glutamate + ATP → N-Acetyl-L-glutamyl 5-phosphate + ADP  (cytosol)
   Genes: WP_041753922.1

11. N-acetyl-g-glutamyl-phosphate reductase, EC 1.2.1.38
   N-Acetyl-L-glutamate 5-semialdehyde + NADP+ + Phosphate ⇌ N-Acetyl-L-glutamyl 5-phosphate + H+ + NADPH  (cytosol)
   Genes: WP_013434047.1

12. Acetylornithine transaminase, EC 2.6.1.11
   N2-Acetyl-L-ornithine + 2-Oxoglutarate ⇌ N-Acetyl-L-glutamate 5-semialdehyde + L-Glutamate  (cytosol)
   Genes: WP_013434330.1

13. N-acetylornithine deacetylase
   N-Acetyl-L-glutamate 5-semialdehyde + H2O → Acetate + L-Glutamate 5-semialdehyde  (cytosol)
   Genes: WP_041753582.1

14. Glutamate 5-kinase, EC 2.7.2.11
   ATP + L-Glutamate → ADP + L-Glutamate 5-phosphate  (cytosol)
   Genes: WP_041754002.1

15. Glutamate-5-semialdehyde dehydrogenase, EC 1.2.1.41
   L-Glutamate 5-phosphate + H+ + NADPH → L-Glutamate 5-semialdehyde + NADP+ + Phosphate  (cytosol)
   Genes: WP_041754012.1

16. 2-keto-4-methylthiobutyrate transamination, EC 2.6.1.5, 2.6.1.57
   L-Glutamate + 2-keto-4-methylthiobutyrate → 2-Oxoglutarate + L-Methionine  (cytosol)
   Genes: WP_013428434.1 or WP_041754196.1

17. Pyrroline-5-carboxylate reductase, EC 1.5.1.2
   1-Pyrroline-5-carboxylate + 2 H+ + NADPH → NADP+ + L-Proline  (cytosol)
   Genes: WP_013434183.1

18. Proline dehydrogenase, EC 1.5.99.8
   FAD + L-Proline → 1-Pyrroline-5-carboxylate + FADH2 + H+  (cytosol)
   Genes: WP_013433919.1

19. Adenosylmethionine decarboxylase, EC 4.1.1.50
   S-Adenosyl-L-methionine + H+ → S-Adenosylmethioninamine + CO2  (cytosol)

20. Spermidine synthase, EC 2.5.1.16
   S-Adenosylmethioninamine + Putrescine → 5-Methylthioadenosine + H+ + Spermidine  (cytosol)
   Genes: WP_013434143.1

21. 5  methylthioadenosine phosphorylase, EC 2.4.2.28
   5-Methylthioadenosine + Phosphate → Adenine + 5-Methylthio-5-deoxy-D-ribose 1-phosphate  (cytosol)

22. 5-methylthioribose-1-phosphate isomerase, EC 5.3.1.23
   5-Methylthio-5-deoxy-D-ribose 1-phosphate ⇌ 5-Methylthio-5-deoxy-D-ribulose 1-phosphate  (cytosol)

23. 5-Methylthio-5-deoxy-D-ribulose 1-phosphate dehydratase, EC 4.2.1.109
   5-Methylthio-5-deoxy-D-ribulose 1-phosphate → H2O + 2,3-diketo-5-methylthio-1-phosphopentane  (cytosol)

24. 2 3 diketo 5 methylthio 1 phosphopentane degradation reaction
   3 H2O + 2,3-diketo-5-methylthio-1-phosphopentane → Formate + 6 H+ + Phosphate + 2-keto-4-methylthiobutyrate  (cytosol)

25. Aminopeptidase (pro-gly)
   H2O + L-Prolinylglycine → Glycine + L-Proline  (cytosol)
   Genes: WP_013434350.1 or WP_013434430.1

26. Carbamoyl-phosphate synthase (glutamine-hydrolysing), EC 6.3.5.5
   2 ATP + L-Glutamine + H2O + Bicarbonate → 2 ADP + Carbamoyl phosphate + L-Glutamate + 2 H+ + Phosphate  (cytosol)
   Genes: WP_041753190.1

27. Succinate-semialdehyde dehydrogenase (NAD), EC 1.2.1.24
   H2O + NAD+ + Succinic semialdehyde → 2 H+ + NADH + Succinate  (cytosol)
   Genes: WP_013434893.1

28. Succinate-semialdehyde dehydrogenase (NADP), EC 1.2.1.79
   H2O + NADP+ + Succinic semialdehyde → 2 H+ + NADPH + Succinate  (cytosol)
   Genes: WP_013428703.1 or WP_013434893.1

Genes: WP_041753922.1, WP_013434085.1, WP_041755009.1, WP_041753582.1, WP_013434330.1, WP_013434047.1, WP_013434350.1, WP_013434430.1, WP_041753106.1, WP_013428704.1, WP_041753190.1, WP_041754012.1, WP_041754002.1, WP_013434234.1, WP_013433919.1, WP_013434183.1, WP_013434143.1, WP_013434893.1, WP_013428703.1, WP_013428434.1, WP_041754196.1

Subsystem: Arginine and proline metabolism